Chorismate biosynthesis in Calidithermus roseus

Class: Metabolic intermediate biosynthesis. Proteins placed by automatic annotation (unreviewed entries).

Sub-pathway: chorismate from D-erythrose 4-phosphate and phosphoenolpyruvate
Step 3 of 7: 3-dehydroquinate dehydratase (EC 4.2.1.10). Genes: aroQ (Mrose_02466, A0A399ERU2)
  3-dehydroquinate = 3-dehydroshikimate + H2O [RHEA:21096]
Step 4 of 7: shikimate dehydrogenase (NADP(+)) (EC 1.1.1.25). Genes: aroE (Mrose_02550, A0A399EM94)
  shikimate + NADP(+) = 3-dehydroshikimate + NADPH + H(+) [RHEA:17737]
Step 5 of 7: shikimate kinase (EC 2.7.1.71). Genes: aroK_2 (Mrose_03064, A0A399EIY5)
  shikimate + ATP = 3-phosphoshikimate + ADP + H(+) [RHEA:13121]
Step 6 of 7: 3-phosphoshikimate 1-carboxyvinyltransferase (EC 2.5.1.19). Genes: aroA (Mrose_02516, A0A399ELB5)
  3-phosphoshikimate + phosphoenolpyruvate = 5-O-(1-carboxyvinyl)-3-phosphoshikimate + phosphate [RHEA:21256]
Step 7 of 7: chorismate synthase (EC 4.2.3.5). Genes: aroC (Mrose_03065, A0A399EFG4)
  5-O-(1-carboxyvinyl)-3-phosphoshikimate = chorismate + phosphate [RHEA:21020]
